A KEGG organism pathway
Organism: Acinetobacter zhairuonensis (Prokaryotes > Bacteria > other Gammaproteobacteria > Acinetobacter)
Genes are placed on KEGG's reference pathway by orthology. The organism may not use every step.
Only part of this genome's gene assignments is listed here.

## Reactions
  Propenoyl-CoA <=> 3-Hydroxypropionyl-CoA. 3-Hydroxypropionyl-CoA <=> Propenoyl-CoA + H2O (R03045, EC 4.2.1.17). Catalysed by 3-hydroxyacyl-CoA dehydrogenase / enoyl-CoA hydratase / 3-hydroxybutyryl-CoA epimerase / enoyl-CoA isomerase: fadB (ACJQW4_03775).
  beta-Alanine <=> 3-Oxopropanoate. beta-Alanine + 2-Oxoglutarate <=> 3-Oxopropanoate + L-Glutamate (R00908, EC 2.6.1.19). Catalysed by 4-aminobutyrate aminotransferase: gabT (ACJQW4_06055).
  beta-Alanine => Pantothenate. ATP + (R)-Pantoate + beta-Alanine <=> AMP + Diphosphate + Pantothenate (R02473, EC 6.3.2.1). Catalysed by pantoate--beta-alanine ligase: panC (ACJQW4_08100).
  L-Aspartate => beta-Alanine. L-Aspartate <=> beta-Alanine + CO2 (R00489, EC 4.1.1.11). Catalysed by aspartate 1-decarboxylase: panD (ACJQW4_00975).
  1,3-Diaminopropane => 3-Aminopropanal. 1,3-Diaminopropane + Oxygen + H2O <=> 3-Aminopropanal + Ammonia + Hydrogen peroxide (R03139, EC 1.4.3.21). Catalysed by primary-amine oxidase: tynA (ACJQW4_00775).

Name of this pathway: beta-Alanine metabolism - Acinetobacter zhairuonensis
KEGG pathway azu00410
Class: Metabolism > Metabolism of other amino acids
